Protein modification > targeting peptide maturation > endomembrane system > SPC endoplasmic signal peptidase complex
Micromonas commoda, MapMan bin assignment (PLAZA 5.0)

Identifier: 18.11.1.1
Parent bin: Protein modification > targeting peptide maturation > endomembrane system
Child terms with annotated genes: Protein modification > targeting peptide maturation > endomembrane system > SPC endoplasmic signal peptidase complex > catalytic component SEC11 (1); Protein modification > targeting peptide maturation > endomembrane system > SPC endoplasmic signal peptidase complex > component SPCs1 (1); Protein modification > targeting peptide maturation > endomembrane system > SPC endoplasmic signal peptidase complex > component SPCs2 (1); Protein modification > targeting peptide maturation > endomembrane system > SPC endoplasmic signal peptidase complex > component SPCs3 (1)

Protein modification > targeting peptide maturation > endomembrane system > SPC endoplasmic signal peptidase complex > catalytic component SEC11 (1):
- MCO01G338

Protein modification > targeting peptide maturation > endomembrane system > SPC endoplasmic signal peptidase complex > component SPCs1 (1):
- MCO16G111

Protein modification > targeting peptide maturation > endomembrane system > SPC endoplasmic signal peptidase complex > component SPCs2 (1):
- MCO01G487

Protein modification > targeting peptide maturation > endomembrane system > SPC endoplasmic signal peptidase complex > component SPCs3 (1):
- MCO16G167
